Murein Biosynthesis in Bacillus mesonae FJAT 13985
Subsystem of EMBL GEMs Bacillus mesonae FJAT 13985, a genome-scale metabolic model of Bacillus mesonae FJAT 13985. It holds 7 reactions and 7 genes.
The model file names no subsystems; reactions are grouped by the subsystem or pathway that their identifiers have in BiGG, VMH, KEGG or MetaCyc, so a group may be only a fragment of its pathway.

- H2O + Two linked disacharide pentapeptide and tripeptide murein units (uncrosslinked, middle of chain) -> D-Alanine + Two linked disacharide tetrapeptide and tripeptide murein units (uncrosslinked, middle of chain) in the periplasm. Murein D,D-carboxypeptidase (murein5p3p) (periplasm) (EC 3.4.16.4), encoded by WP_066392988.1 or WP_066399296.1.
- 2 Undecaprenyl-diphospho-N-acetylmuramoyl-(N-acetylglucosamine)-L-ala-D-glu-meso-2,6-diaminopimeloyl-D-ala-D-ala [cytosol] -> 2 H+ [cytosol] + 2 Undecaprenyl diphosphate [cytosol] + Two linked disacharide pentapeptide murein units (uncrosslinked, middle of chain) [periplasm]. Murein polymerizing transglycosylase, encoded by WP_066389601.1 or WP_066395704.1.
- Two linked disacharide pentapeptide murein units (uncrosslinked, middle of chain) -> D-Alanine + Two disacharide linked murein units, pentapeptide crosslinked tetrapeptide (A2pm->D-ala) (middle of chain) in the periplasm. Murein crosslinking transpeptidase 1A:(A2pm->D-ala) (periplasm), encoded by WP_066389377.1 or WP_066397217.1 or WP_066400768.1.
- H2O + Two disacharide linked murein units, pentapeptide crosslinked tetrapeptide (A2pm->D-ala) (middle of chain) -> D-Alanine + Two disacharide linked murein units, tetrapeptide corsslinked tetrapeptide (A2pm->D-ala) (middle of chain) in the periplasm. Murein D,D-carboxypeptidase (murein5px4p) (periplasm) (EC 3.4.16.4), encoded by WP_066392988.1 or WP_066399296.1.
- Two linked disacharide pentapeptide murein units (uncrosslinked, middle of chain) -> D-Alanyl-D-alanine + Two disacharide linked murein units, pentapeptide corsslinked tripeptide (A2pm->A2pm) (middle of chain) in the periplasm. Murein crosslinking transpeptidase 1B:(A2pm->A2pm) (periplasm), encoded by WP_066389377.1.
- H2O + Two linked disacharide pentapeptide murein units (uncrosslinked, middle of chain) -> D-Alanine + Two linked disacharide pentapeptide and tetrapeptide murein units (uncrosslinked, middle of chain) in the periplasm. Murein D,D-carboxypeptidase (murein5p5p) (periplasm) (EC 3.4.16.4), encoded by WP_066392988.1 or WP_066399296.1.
- H2O + Two linked disacharide pentapeptide and tetrapeptide murein units (uncrosslinked, middle of chain) -> D-Alanine + Two linked disacharide tetrapeptide murein units (uncrosslinked, middle of chain) in the periplasm. Murein D,D-carboxypeptidase (murein5p4p) (periplasm) (EC 3.4.16.4), encoded by WP_066392988.1 or WP_066399296.1.

Genes: WP_066389377.1, WP_066397217.1, WP_066400768.1, WP_066392988.1, WP_066399296.1, WP_066389601.1, WP_066395704.1